Organism: Magnolia biondii
Source: MapMan bin assignment (PLAZA 5.0)

Genes assigned to this bin (18):
MBI02_g21426_MAGBIO, MBI03_g13826_MAGBIO, MBI04_g28565_MAGBIO, MBI05_g35458_MAGBIO, MBI06_g27501_MAGBIO, MBI07_g01999_MAGBIO, MBI07_g17041_MAGBIO, MBI11_g24606_MAGBIO, MBI12_g21988_MAGBIO, MBI12_g29933_MAGBIO, MBI16_g06018_MAGBIO, MBI16_g10842_MAGBIO, MBI17_g09748_MAGBIO, MBI17_g44301_MAGBIO, MBI18_g38544_MAGBIO, MBI19_g23256_MAGBIO, MBI19_g25292_MAGBIO, MBI19_g26865_MAGBIO

MapMan bin: RNA biosynthesis > transcriptional regulation > transcription factor (TCP)
Identifier: 15.5.19
Parent bin: RNA biosynthesis > transcriptional regulation
